Lysine degradation in Shewanella sp. (strain ANA-3)
Subsystem of Path2Models BMID000000141152, a genome-scale metabolic model of Shewanella sp. (strain ANA-3). It holds 8 reactions and 9 genes.
The model assigns no subsystems; reactions are grouped by the KEGG pathway of their KEGG reaction, so a group may be only a fragment of its pathway. Arrows are two-way because the pipeline did not curate directions.

1. (S)-3-Hydroxybutanoyl-CoA hydro-lyase, EC 4.2.1.-, 4.2.1.116, 4.2.1.17, 4.2.1.55
   H2O + crotonoyl-CoA(4-) <=> (S)-3-hydroxybutanoyl-CoA(4-)  (intracellular)
   Genes: Shewana3_0024 or Shewana3_1461 or MetaCyc_GJ9K_2872_MONOMER

2. (S)-3-Hydroxybutanoyl-CoA:NAD+ oxidoreductase, EC 1.1.1.157, 1.1.1.211, 1.1.1.35
   H(+) + NADH(2-) + acetoacetyl-CoA(4-) <=> (S)-3-hydroxybutanoyl-CoA(4-) + NAD(+)  (intracellular)
   Genes: Shewana3_0024 or Shewana3_1461

3. 4-Trimethylammoniobutanal:NAD+ 1-oxidoreductase, EC 1.2.1.3, 1.2.1.47
   H2O + NAD(+) + 4-trimethylammoniobutanal <=> 2 H(+) + NADH(2-) + 4-(trimethylammonio)butanoate  (intracellular)
   Genes: Shewana3_0250

4. Butanoyl-CoA:(acceptor) 2,3-oxidoreductase, EC 1.3.1.44, 1.3.8.1, 1.3.99.2
   H(+) + NADH(2-) + crotonoyl-CoA(4-) <=> butanoyl-CoA + NAD(+)  (intracellular)
   Genes: Shewana3_2323

5. Acetyl-CoA:acetyl-CoA C-acetyltransferase, EC 2.3.1.16, 2.3.1.9
   CoA + acetoacetyl-CoA(4-) <=> 2 acetyl-CoA(4-)  (intracellular)
   Genes: Shewana3_2771

6. 2-Oxoadipate:lipoamde 2-oxidoreductase(decarboxylating and acceptor-succinylating), EC 1.2.4.2
   2 H(+) + 2-oxoadipate(2-) + Enzyme N6-(lipoyl)lysine <=> CO(2) + [Dihydrolipoyllysine-residue succinyltransferase] S-glutaryldihydrolipoyllysine  (intracellular)
   Genes: Shewana3_1710

7. Glutaryl-CoA:dihydrolipoamide S-succinyltransferase, EC 2.3.1.61
   dihydrolipoylprotein + glutaryl-CoA(5-) <=> CoA + [Dihydrolipoyllysine-residue succinyltransferase] S-glutaryldihydrolipoyllysine  (intracellular)
   Genes: Shewana3_1711

8. L-lysine,NADPH:oxygen oxidoreductase (6-hydroxylating), EC 1.14.13.59
   H2O + N(6)-hydroxy-L-lysine zwitterion + NADP(+) <=> dioxygen + NADPH + L-lysinium(1+)  (intracellular)
   Genes: Shewana3_1510